Glycolysis / Gluconeogenesis - Burkholderia savannae
KEGG pathway bsav00010
Organism: Burkholderia savannae (Prokaryotes > Bacteria > Betaproteobacteria > Burkholderia)
The steps and any description are KEGG's general ones. This genome's genes are matched to them by orthology.
Class: Metabolism > Carbohydrate metabolism

Glycolysis is the process of converting glucose into pyruvate and generating small amounts of ATP (energy) and NADH (reducing power). It is a central pathway that produces important precursor metabolites: six-carbon compounds of glucose-6P and fructose-6P and three-carbon compounds of glycerone-P, glyceraldehyde-3P, glycerate-3P, phosphoenolpyruvate, and pyruvate. Acetyl-CoA, another important precursor metabolite, is produced by oxidative decarboxylation of pyruvate. When the enzyme genes of this pathway are examined in completely sequenced genomes, the reaction steps of three-carbon compounds from glycerone-P to pyruvate form a conserved core module, which is found in almost all organisms and which sometimes contains operon structures in bacterial genomes. Gluconeogenesis is a synthesis pathway of glucose from noncarbohydrate precursors. It is essentially a reversal of glycolysis with minor variations of alternative paths.

Glycolysis (Embden-Meyerhof pathway), glucose => pyruvate (module M00001, complete in this genome):
1) alpha-D-Glucose => alpha-D-Glucose 6-phosphate. ATP + alpha-D-Glucose <=> ADP + alpha-D-Glucose 6-phosphate (R01786, EC 2.7.1.2). Catalysed by glucokinase: WS86_05215.
2) alpha-D-Glucose 6-phosphate <=> D-Fructose 6-phosphate (R13199, EC 5.3.1.9). Catalysed by glucose-6-phosphate isomerase: WS86_08215.
3) D-Fructose 6-phosphate => D-Fructose 1,6-bisphosphate. ATP + D-Fructose 6-phosphate <=> ADP + D-Fructose 1,6-bisphosphate (R00756, EC 2.7.1.11). Catalysed by 6-phosphofructokinase 2: WS86_28980.
4) D-Fructose 1,6-bisphosphate <=> Glycerone phosphate + D-Glyceraldehyde 3-phosphate (R01068, EC 4.1.2.13). Catalysed by fructose-bisphosphate aldolase, class II: WS86_14985.
5) Glycerone phosphate <=> D-Glyceraldehyde 3-phosphate. D-Glyceraldehyde 3-phosphate <=> Glycerone phosphate (R01015, EC 5.3.1.1). Catalysed by triosephosphate isomerase (TIM): WS86_12770.
6) D-Glyceraldehyde 3-phosphate <=> 3-Phospho-D-glyceroyl phosphate. D-Glyceraldehyde 3-phosphate + Orthophosphate + NAD+ <=> 3-Phospho-D-glyceroyl phosphate + NADH + H+ (R01061, EC 1.2.1.12). Catalysed by glyceraldehyde 3-phosphate dehydrogenase (phosphorylating): gapA (WS86_03475).
7) 3-Phospho-D-glyceroyl phosphate <=> 3-Phospho-D-glycerate. ATP + 3-Phospho-D-glycerate <=> ADP + 3-Phospho-D-glyceroyl phosphate (R01512, EC 2.7.2.3). Catalysed by phosphoglycerate kinase: WS86_14995.
8) 3-Phospho-D-glycerate <=> 2-Phospho-D-glycerate. 2-Phospho-D-glycerate <=> 3-Phospho-D-glycerate (R01518, EC 5.4.2.11). Catalysed by 2,3-bisphosphoglycerate-dependent phosphoglycerate mutase: gpmA (WS86_16655); 2,3-bisphosphoglycerate-dependent phosphoglycerate mutase: WS86_03710.
9) 2-Phospho-D-glycerate <=> Phosphoenolpyruvate. 2-Phospho-D-glycerate <=> Phosphoenolpyruvate + H2O (R00658, EC 4.2.1.11). Catalysed by enolase 1/2/3: eno (WS86_07220).
10) Phosphoenolpyruvate => Pyruvate. ATP + Pyruvate <=> ADP + Phosphoenolpyruvate (R00200, EC 2.7.1.40). Catalysed by pyruvate kinase: WS86_14990, WS86_15465, WS86_29985.

Gluconeogenesis, oxaloacetate => fructose-6P (module M00003, complete in this genome):
1) Oxaloacetate => Phosphoenolpyruvate. GTP + Oxaloacetate <=> GDP + Phosphoenolpyruvate + CO2 (R00431, EC 4.1.1.32). Catalysed by phosphoenolpyruvate carboxykinase (GTP): WS86_12080. Alternatively: ITP + Oxaloacetate <=> IDP + Phosphoenolpyruvate + CO2 (R00726, EC 4.1.1.32). Catalysed by phosphoenolpyruvate carboxykinase (GTP): WS86_12080.
2) Phosphoenolpyruvate <=> 2-Phospho-D-glycerate. Reaction R00658 (eno), as in step 9 of module M00001.
3) 2-Phospho-D-glycerate <=> 3-Phospho-D-glycerate. Reaction R01518 (gpmA, WS86_03710), as in step 8 of module M00001.
4) 3-Phospho-D-glycerate <=> 3-Phospho-D-glyceroyl phosphate. Reaction R01512 (WS86_14995), as in step 7 of module M00001.
5) 3-Phospho-D-glyceroyl phosphate <=> D-Glyceraldehyde 3-phosphate. Reaction R01061 (gapA), as in step 6 of module M00001.
6) D-Glyceraldehyde 3-phosphate <=> Glycerone phosphate. Reaction R01015 (WS86_12770), as in step 5 of module M00001.
7) Glycerone phosphate + D-Glyceraldehyde 3-phosphate <=> D-Fructose 1,6-bisphosphate. Reaction R01068 (WS86_14985), as in step 4 of module M00001.
8) D-Fructose 1,6-bisphosphate => D-Fructose 6-phosphate. D-Fructose 1,6-bisphosphate + H2O <=> D-Fructose 6-phosphate + Orthophosphate (R00762, EC 3.1.3.11). Catalysed by fructose-1,6-bisphosphatase I: WS86_05590.

Pyruvate oxidation, pyruvate => acetyl-CoA (module M00307, complete in this genome):
1) Pyruvate + Thiamin diphosphate => 2-(alpha-Hydroxyethyl)thiamine diphosphate. Pyruvate + Thiamin diphosphate <=> 2-(alpha-Hydroxyethyl)thiamine diphosphate + CO2 (R00014, EC 1.2.4.1). Catalysed by pyruvate dehydrogenase E1 component: WS86_27450, aceE (WS86_07065).
2) 2-(alpha-Hydroxyethyl)thiamine diphosphate + Enzyme N6-(lipoyl)lysine <=> [Dihydrolipoyllysine-residue acetyltransferase] S-acetyldihydrolipoyllysine + Thiamin diphosphate (R03270, EC 1.2.4.1). Catalysed by pyruvate dehydrogenase E1 component: WS86_27450, aceE.
3) [Dihydrolipoyllysine-residue acetyltransferase] S-acetyldihydrolipoyllysine <=> Acetyl-CoA + Enzyme N6-(dihydrolipoyl)lysine. Acetyl-CoA + Enzyme N6-(dihydrolipoyl)lysine <=> CoA + [Dihydrolipoyllysine-residue acetyltransferase] S-acetyldihydrolipoyllysine (R02569, EC 2.3.1.12). Catalysed by pyruvate dehydrogenase E2 component (dihydrolipoyllysine-residue acetyltransferase): WS86_07070.
Alternative to steps 1-3: Pyruvate => Acetyl-CoA. Pyruvate + CoA + NAD+ <=> Acetyl-CoA + CO2 + NADH + H+ (R00209, EC 1.2.1.104). Catalysed by pyruvate dehydrogenase E1 component: WS86_27450, aceE; dihydrolipoyl dehydrogenase: WS86_19095, WS86_07075, WS86_10535; pyruvate dehydrogenase E2 component (dihydrolipoyllysine-residue acetyltransferase): WS86_07070.
4) Enzyme N6-(dihydrolipoyl)lysine <=> Enzyme N6-(lipoyl)lysine. Enzyme N6-(dihydrolipoyl)lysine + NAD+ <=> Enzyme N6-(lipoyl)lysine + NADH + H+ (R07618, EC 1.8.1.4). Catalysed by dihydrolipoyl dehydrogenase: WS86_19095, WS86_07075, WS86_10535.

Further reactions:
alpha-D-Glucose <=> beta-D-Glucose (R01602, EC 5.1.3.3). Catalysed by aldose 1-epimerase: WS86_03410.
beta-D-Glucose => beta-D-Glucose 6-phosphate. ATP + beta-D-Glucose <=> ADP + beta-D-Glucose 6-phosphate (R01600, EC 2.7.1.2). Catalysed by glucokinase: WS86_05215.
alpha-D-Glucose 6-phosphate <=> beta-D-Glucose 6-phosphate (R02739, EC 5.3.1.9). Catalysed by glucose-6-phosphate isomerase: WS86_08215.
alpha-D-Glucose 6-phosphate <=> beta-D-Fructose 6-phosphate (R02740, EC 5.3.1.9). Catalysed by glucose-6-phosphate isomerase: WS86_08215.
Pyruvate <=> Phosphoenolpyruvate. ATP + Pyruvate + H2O <=> AMP + Phosphoenolpyruvate + Orthophosphate (R00199, EC 2.7.9.2). Catalysed by pyruvate, water dikinase: WS86_07800.
Acetate => Acetyl-CoA. ATP + Acetate + CoA <=> AMP + Diphosphate + Acetyl-CoA (R00235, EC 6.2.1.1). Catalysed by acetyl-CoA synthetase: WS86_11790, WS86_20765, WS86_21695.
Acetaldehyde <=> Acetate. Acetaldehyde + NAD+ + H2O <=> Acetate + NADH + H+ (R00710, EC 1.2.1.3). Catalysed by aldehyde dehydrogenase (NAD+): WS86_13915, WS86_19365, WS86_09030.
Acetaldehyde <=> Acetate. Acetaldehyde + NADP+ + H2O <=> Acetate + NADPH + H+ (R00711, EC 1.2.1.-). Catalysed by aldehyde dehydrogenase: WS86_01130.
Ethanol <=> Acetaldehyde. Ethanol + NADP+ <=> Acetaldehyde + NADPH + H+ (R00746, EC 1.1.1.2). Catalysed by alcohol dehydrogenase (NADP+): WS86_18295.
Ethanol <=> Acetaldehyde. Ethanol + NAD+ <=> Acetaldehyde + NADH + H+ (R00754, EC 1.1.1.1). Catalysed by S-(hydroxymethyl)glutathione dehydrogenase / alcohol dehydrogenase: WS86_14875; alcohol dehydrogenase, propanol-preferring: WS86_28770, WS86_28910.
D-Glucose 1-phosphate => alpha-D-Glucose. D-Glucose 1-phosphate + H2O <=> alpha-D-Glucose + Orthophosphate (R00947, EC 3.1.3.10). Catalysed by glucose-1-phosphatase: WS86_26180.
D-Glucose 1-phosphate <=> alpha-D-Glucose 6-phosphate (R00959, EC 5.4.2.2). Catalysed by phosphomannomutase / phosphoglucomutase: WS86_04935.
Ethanol => Acetaldehyde. Ethanol + Ubiquinone <=> Acetaldehyde + Ubiquinol (R09479, EC 1.1.5.5). Catalysed by alcohol dehydrogenase (quinone), cytochrome c subunit: WS86_25425.

Compounds on the reference map, across all species:
Pyruvate; Acetyl-CoA; D-Glucose; Acetate; Oxaloacetate; Thiamin diphosphate; Phosphoenolpyruvate; Acetaldehyde; D-Fructose 6-phosphate; D-Glucose 1-phosphate; Glycerone phosphate; D-Glyceraldehyde 3-phosphate; (S)-Lactate; 3-Phospho-D-glycerate; beta-D-Glucose; 3-Phospho-D-glyceroyl phosphate; alpha-D-Glucose; D-Fructose 1,6-bisphosphate; Ethanol; 2-Phospho-D-glycerate; alpha-D-Glucose 6-phosphate; 2,3-Bisphospho-D-glycerate; beta-D-Glucose 6-phosphate; Salicin; 2-(alpha-Hydroxyethyl)thiamine diphosphate; Arbutin; Arbutin 6-phosphate; Salicin 6-phosphate; Enzyme N6-(lipoyl)lysine; Enzyme N6-(dihydrolipoyl)lysine; [Dihydrolipoyllysine-residue acetyltransferase] S-acetyldihydrolipoyllysine

Modules complete in this genome:
Glycolysis, core module involving three-carbon compounds (M00002)
Gluconeogenesis, oxaloacetate => fructose-6P (M00003)
Glycolysis (Embden-Meyerhof pathway), glucose => pyruvate (M00001)
Pyruvate oxidation, pyruvate => acetyl-CoA (M00307)

Related pathways:
Citrate cycle (TCA cycle); Pentose phosphate pathway; Starch and sucrose metabolism; Pyruvate metabolism; Propanoate metabolism; Carbon fixation in photosynthetic organisms
